A KEGG organism pathway
Organism: Gordonia phthalatica (Prokaryotes > Bacteria > Actinomycetota > Gordonia)
The steps and any description are KEGG's general ones. This genome's genes are matched to them by orthology.
Only part of this genome's gene assignments is listed here.

Reactions
  Dolichyl phosphate D-mannose + [Protein]-L-serine <=> Dolichyl phosphate + G13027 (R07620, EC 2.4.1.109). Catalysed by dolichyl-phosphate-mannose-protein mannosyltransferase: ACH46_04525.

Name of this pathway: Other types of O-glycan biosynthesis - Gordonia phthalatica
KEGG pathway goq00514
Class: Metabolism > Glycan biosynthesis and metabolism
